# ABF1 targets

Organism: Arabidopsis thaliana
Source: PlantRegMap
Method: promoter scan with the factor's binding motif, no further support

Genes with the motif in their promoter (643):
ABA1, ABA3, ABCF2, ACO2, ACR6, ACR7, ACT12, ACYB-2, ADK, AGO1, AK-HSDH I, ALDH3I1, ALY1, ANT1, AOAT2, APO3, APPB1, AQI, ASP4, AT1G01240, AT1G01830, AT1G02816, AT1G03030, AT1G03070, AT1G04500,
AT1G05330, AT1G05785, AT1G07030, AT1G07080, AT1G07660, AT1G08210, AT1G09520, AT1G09870, AT1G09980, AT1G10150, AT1G10530, AT1G11070, AT1G11230, AT1G12150, AT1G12160, AT1G12630, AT1G12775, AT1G12990, AT1G16000, AT1G16740, AT1G16790, AT1G18310, AT1G18320, AT1G18773, AT1G19320,
AT1G19394, AT1G19396, AT1G19650, AT1G19680, AT1G21940, AT1G21950, AT1G21975, AT1G22190, AT1G23070, AT1G26510, AT1G26799, AT1G27000, AT1G27050, AT1G27290, AT1G27330, AT1G27420, AT1G28650, AT1G30140, AT1G30630, AT1G30640, AT1G30660, AT1G31410, AT1G33170, AT1G34420, AT1G35510,
AT1G44080, AT1G47660, AT1G47970, AT1G48190, AT1G49330, AT1G49952, AT1G50110, AT1G50270, AT1G50350, AT1G50440, AT1G50730, AT1G50732, AT1G51430, AT1G51540, AT1G52347, AT1G53025, AT1G53400, AT1G53430, AT1G53785, AT1G54840, AT1G54850, AT1G55220, AT1G55365, AT1G56612, AT1G56710,
AT1G57540, AT1G59910, AT1G60410, AT1G61020, AT1G61780, AT1G61790, AT1G62620, AT1G63290, AT1G63340, AT1G63370, AT1G63380, AT1G63390, AT1G63400, AT1G63420, AT1G64185, AT1G64618, AT1G65200, AT1G68680, AT1G69252, AT1G69480, AT1G71520, AT1G71528, AT1G72855, AT1G73860, AT1G74390,
AT1G74400, AT1G74929, AT1G75200, AT1G75210, AT1G75620, AT1G76570, AT1G77040, AT1G78750, AT1G78840, AT1G78995, AT1G79630, AT2G01720, AT2G01920, AT2G03040, AT2G03740, AT2G04680, AT2G04740, AT2G05185, AT2G05430, AT2G06570, AT2G06908, AT2G07820, AT2G11773, AT2G14288, AT2G14520,
AT2G16220, AT2G17850, AT2G18240, AT2G18540, AT2G18740, AT2G19320, AT2G19796, AT2G19802, AT2G20250, AT2G21030, AT2G21820, AT2G21830, AT2G22482, AT2G22960, AT2G24681, AT2G24683, AT2G25730, AT2G25830, AT2G25890, AT2G28920, AT2G30600, AT2G31985, AT2G32020, AT2G32315, AT2G32320,
AT2G33630, AT2G33640, AT2G34250, AT2G36090, AT2G36970, AT2G37240, AT2G37880, AT2G38000, AT2G38365, AT2G38610, AT2G40860, AT2G40955, AT2G40960, AT2G41050, AT2G41060, AT2G42960, AT2G44330, AT2G44660, AT2G45730, AT2G46000, AT2G46050, AT2G46170, AT2G46290, AT2G46300, AT2G46494,
AT2G47010, AT2G47390, AT2G47780, AT3G01310, AT3G01520, AT3G01850, AT3G02010, AT3G04860, AT3G04920, AT3G05130, AT3G05460, AT3G05700, AT3G06280, AT3G07195, AT3G08780, AT3G08790, AT3G10330, AT3G10510, AT3G11450, AT3G11770, AT3G11930, AT3G12210, AT3G12502, AT3G13430, AT3G14120,
AT3G14140, AT3G15111, AT3G15250, AT3G15251, AT3G15420, AT3G15430, AT3G15909, AT3G15910, AT3G17140, AT3G17150, AT3G17680, AT3G17770, AT3G18120, AT3G18350, AT3G19035, AT3G20690, AT3G21320, AT3G21620, AT3G22670, AT3G23245, AT3G23700, AT3G24614, AT3G24615, AT3G26560, AT3G26561,
AT3G28956, AT3G28958, AT3G29305, AT3G29638, AT3G32030, AT3G42150, AT3G42860, AT3G43682, AT3G44755, AT3G47010, AT3G47020, AT3G47160, AT3G48620, AT3G48770, AT3G48820, AT3G48830, AT3G50130, AT3G51000, AT3G51190, AT3G51250, AT3G52220, AT3G52230, AT3G53010, AT3G53100, AT3G53850,
AT3G54440, AT3G55860, AT3G55900, AT3G55910, AT3G56270, AT3G57460, AT3G57570, AT3G58450, AT3G59640, AT3G61420, AT3G62140, AT3G62528, AT3G62530, AT3G62940, AT3G63340, AT3G63480, AT4G00700, AT4G01860, AT4G01865, AT4G02005, AT4G02425, AT4G02690, AT4G03040, AT4G03443, AT4G03480,
AT4G03740, AT4G05070, AT4G05071, AT4G05310, AT4G05475, AT4G07408, AT4G07825, AT4G07932, AT4G07950, AT4G09432, AT4G09500, AT4G11845, AT4G12005, AT4G12740, AT4G13495, AT4G14310, AT4G14315, AT4G14390, AT4G14403, AT4G14620, AT4G14622, AT4G14930, AT4G15096, AT4G15140, AT4G15470,
AT4G17830, AT4G17990, AT4G18335, AT4G19130, AT4G19140, AT4G19550, AT4G19580, AT4G21820, AT4G22265, AT4G23610, AT4G24840, AT4G25580, AT4G27350, AT4G27530, AT4G27570, AT4G28405, AT4G30600, AT4G30872, AT4G31010, AT4G35360, AT4G35370, AT4G39360, AT5G01075, AT5G01200, AT5G01850,
AT5G02570, AT5G02660, AT5G02860, AT5G03495, AT5G08340, AT5G08430, AT5G08565, AT5G08570, AT5G11230, AT5G12090, AT5G13760, AT5G14050, AT5G15560, AT5G15570, AT5G16990, AT5G17262, AT5G17460, AT5G17660, AT5G17670, AT5G18350, AT5G18910, AT5G18920, AT5G19860, AT5G20130, AT5G21110,
AT5G22608, AT5G22730, AT5G23890, AT5G24155, AT5G25100, AT5G25240, AT5G26010, AT5G26200, AT5G27238, AT5G27470, AT5G28590, AT5G28821, AT5G32597, AT5G33390, AT5G37620, AT5G37910, AT5G39000, AT5G39520, AT5G40860, AT5G42092, AT5G43100, AT5G43830, AT5G44050, AT5G44345, AT5G45745,
AT5G45790, AT5G46320, AT5G46870, AT5G46874, AT5G47180, AT5G47550, AT5G47590, AT5G48240, AT5G48650, AT5G49435, AT5G50230, AT5G51010, AT5G51530, AT5G51540, AT5G52495, AT5G52500, AT5G52980, AT5G52990, AT5G54240, AT5G55640, AT5G55680, AT5G56990, AT5G57100, AT5G61370, AT5G61590,
AT5G61910, AT5G61920, AT5G61940, AT5G62400, AT5G63380, AT5G63700, AT5G64170, AT5G64180, AT5G64500, AT5G64710, AT5G65300, AT5G66220, AT5G66230, AT5G66631, AT5G66770, AT5G66780, AT5G67460, ATGSTF13, ATK1, ATMG00450, ATS3, ATSPO11-1, AUR2, BBX9, BIR6,
BOP1, BRX-LIKE3, BTI2, BUB3.1, CAB1, CDF2, CHB3, CHR34, CIPK9, CLH1, CNGC19, COR413-PM1, COS1, CP12-1, CPA, CPK18, Cpn60alpha2, Cpn60beta3, CPSF73-I, CPSF73-II, CPSRP54, cPT1, CRK13, CRK32, CRK41,
CRN, CRR6, CRU3, CS26, CW9, CYCB2;3, CYCT1;2, CYP705A19, CYP76C2, CYSA, CYSD1, DAR6, DAR7, DDB2, DDL, DER2.1, DET2, DGR1, DL1D, DREB2B, DRM2, DSI-1VOC, DUF6, DWF5, ELF5A-3,
EMB1025, EMB1135, EMB3012, EMB3126, EML4, ERF11, ERF15, ERS, FAR6, FDH, FEI1, FER4, FY, GATA1, GAUT4, GBF3, GER2, GGT1, GolS10, GolS2, GRF3, HAOX1, HMGB4, HO4, HSFA9,
Hsp89.1, HY2, ISU2, JAZ3, KINESIN-12B, LBD4, LCL1, LCR60, LPPepsilon1, MBP2, MCA2, MEF20, MHX, MIR168b, MIRO2, MKK10, MLO12, MOS11, MPK5, MUTE, NAC004, NAC069, NAC102, NAGK, NDB3,
NDF5, NdhL, NF-YC3, NMD3, NOGC1, NSP2, NTMC2T5.1, NUDX19, NUFIP, ORA47, ORC1A, ORTHL, OTLD1, OVA4, P5CR, PAP18, PAR1, PEX11D, PGI1, PHB5, PHS1, PI4K GAMMA 7, PIMT2, PIP, PMT2,
PnsL2, Pnsl5, POP1, PP2-B4, PPa2, PQL3, PRA1.A3, PRA1.B4, PRA8, PRF3, PRIN2, PRN, PRSL1, PSAE-2, PSAG, PSBQA, PUP16, RABA1c, RALFL28, RDM1, RGP2, RMA2, ROC1, RPAC43, S6K2,
SARA1A, SAT32, SCPL49, SDR5, SETH2, SFH12, SIEL, SIP2, SK5, SKIP16, SKP2A, SR34b, SRF3, SRF4, SRP3, SS3, STY8, SUC1, SUC5, SUVH9, SYP43, TAF14, TBL13, TBP1, TDP1,
TET2, Tic22-III, TIM, TRM6, TRP1, UCP2, UCP3, UMAMIT3, UP6, VHP2;2, VND7, VTI1B, WIN2, WRKY33, WRKY51, XTH7, ZR3, ZYP1b

Transcription factor gene: AT1G49720
Family: bZIP
Product: abscisic acid responsive element-binding factor 1
